Urea degradation in Corynebacterium urealyticum DSM 7109

Class: Nitrogen metabolism. Proteins placed by automatic annotation (unreviewed entries).

Sub-pathway: CO(2) and NH(3) from urea (urease route)
Step 1 of 1: urease (EC 3.5.1.5). Genes: ureB (cu1772, B1VHT1)
  urea + 2 H2O + H(+) = hydrogencarbonate + 2 NH4(+) [RHEA:20557]
